eIF5A regulation in response to inhibition of the nuclear export system
Organism: Bos taurus. WikiPathways WP3302.
This pathway was inferred from Homo sapiens pathway WP3302.gpml (WP3302_r136355) with a 100.0% conversion rate.
Classified as: cancer pathway; nuclear protein transport pathway

Model of eIF5A regulation in response to inhibition of the nuclear export system. Under normal conditions, IGF2BP1 is exported by XPO1 and binds to eIF5A in cytoplasm. The binding with IGF2BP1 prevents eIF5A from accumulating in mitochondria and inducing apoptosis. SINE (Selective Inhibitors of Nuclear Export) inhibits the nuclear export of IGF2BP1, resulting in decreased cytoplasmic IGF2BP1.
Based on figure Figure 6 in Miyake et al (https://europepmc.org/article/MED/25878333)

Steps of the pathway:
- IGF2BP1:XPO1 complex -> IGF2BP1:XPO1 complex
- IGF2BP1:XPO1 complex -> IGF2BP1:EIF5A complex
- IGF2BP1:EIF5A complex -> Cell survival (dashed line)
- SINE [nucleus] -| XPO1 [nucleus]
- XPO4:EIF5A complex -> EIF5A:XPO4 complex
- EIF5A:XPO4 complex -> EIF5A
- EIF5A -> IGF2BP1:EIF5A complex

Gene products (4): XPO4, EIF5A, IGF2BP1, XPO1

Small molecules: SINE

Diagram labels: Nucleus
References:
- Miyake T et al. (2015) XPO1/CRM1 Inhibition Causes Antitumor Effects by Mitochondrial Accumulation of eIF5A. Clin Cancer Res. PMID 25878333